One subsystem of AGORA2 Mitsuokella jalaludinii ERR1022286, a genome-scale metabolic model of Mitsuokella jalaludinii ERR1022286, version 2.01: 14 reactions and 5 genes.
Reactions are grouped by the subsystem they have in other AGORA2 strains.

reaction | equation | compartment | EC | gene rule | PMID
ATP synthase (four protons for one ATP), periplasmatic | ADP [cytoplasm] + 4 H+ [periplasm] + phosphate [cytoplasm] → ATP [cytoplasm] + H2O [cytoplasm] + 3 H+ [cytoplasm] | several | - | - | -
cytochrome oxidase bd (ubiquinol-8: 2 protons), periplasmatic | 2 H+ [cytoplasm] + 0.5 O2 [cytoplasm] + Ubiquinol-8 [cytoplasm] → H2O [cytoplasm] + 2 H+ [periplasm] + Ubiquinone-8 [cytoplasm] | several | - | - | -
formate dehydrogenase (quinone-8: 2 protons), periplasmatic | Formate [cytoplasm] + 3 H+ [cytoplasm] + Ubiquinone-8 [cytoplasm] → CO2 [cytoplasm] + 2 H+ [periplasm] + Ubiquinol-8 [cytoplasm] | several | - | - | -
hydrogenase (ubiquinone-8: 2 protons), periplasmatic | Hydrogen [cytoplasm] + 2 H+ [cytoplasm] + Ubiquinone-8 [cytoplasm] → 2 H+ [periplasm] + Ubiquinol-8 [cytoplasm] | several | - | - | -
Hydrogenase (Demethylmenaquinone-8: 2 protons) | 2-Demethylmenaquinone 8 + Hydrogen → 2-Demethylmenaquinol 8 | cytoplasm | 1.12.99.6 | ERR1022286.contigs.RAST.CDS.289 and ERR1022286.contigs.RAST.CDS.290 | -
NADH dehydrogenase (ubiquinone-8 ) | H+ + NADH + Ubiquinone-8 → NAD+ + Ubiquinol-8 | cytoplasm | 1.6.5.3 | ERR1022286.contigs.RAST.CDS.593 or ERR1022286.contigs.RAST.CDS.1069 | -
NADH dehydrogenase (ubiquinone-8 & 3.5 protons), periplasmatic | 4.5 H+ [cytoplasm] + NADH [cytoplasm] + Ubiquinone-8 [cytoplasm] → 3.5 H+ [periplasm] + NAD+ [cytoplasm] + Ubiquinol-8 [cytoplasm] | several | - | - | -
NADH dehydrogenase (demethylmenaquinone-8 & 0 protons) | 2-Demethylmenaquinone 8 + H+ + NADH → 2-Demethylmenaquinol 8 + NAD+ | cytoplasm | 1.6.5.3 | ERR1022286.contigs.RAST.CDS.1069 or ERR1022286.contigs.RAST.CDS.593 | -
Nitrate reductase (Ubiquinol-8), periplasmatic | 2 H+ [cytoplasm] + Nitrate [cytoplasm] + Ubiquinol-8 [cytoplasm] → H2O [cytoplasm] + 2 H+ [periplasm] + Nitrite [cytoplasm] + Ubiquinone-8 [cytoplasm] | several | - | - | -
Cytochrome c nitrite reductase | 6 Ferricytochrome c + 2 H2O + Ammonium ⇌ 6 Ferrocytochrome C + 8 H+ + Nitrite | cytoplasm | 1.7.2.2 | ERR1022286.contigs.RAST.CDS.765 | -
cytochrome oxidase bd (menaquinol-8: 2 protons), periplasmatic | 2 H+ [cytoplasm] + Menaquinol 8 [cytoplasm] + 0.5 O2 [cytoplasm] → H2O [cytoplasm] + 2 H+ [periplasm] + Menaquinone 8 [cytoplasm] | several | - | - | -
Hydrogenase (menaquinone8: 2 protons), periplasmatic | Hydrogen [cytoplasm] + 2 H+ [cytoplasm] + Menaquinone 8 [cytoplasm] → 2 H+ [periplasm] + Menaquinol 8 [cytoplasm] | several | - | - | -
Nitrate reductase (Menaquinol-8), periplasmatic | 2 H+ [cytoplasm] + Menaquinol 8 [cytoplasm] + Nitrate [cytoplasm] → H2O [cytoplasm] + 2 H+ [periplasm] + Menaquinone 8 [cytoplasm] + Nitrite [cytoplasm] | several | - | - | -
NADH dehydrogenase (menaquinone-8 & 0 protons) | H+ + Menaquinone 8 + NADH → Menaquinol 8 + NAD+ | cytoplasm | 1.6.5.3 | ERR1022286.contigs.RAST.CDS.1069 or ERR1022286.contigs.RAST.CDS.593 | -

Subsystem: Respiration